Protein modification > glycosylation > N-linked glycosylation > paucimannosidic N-glycan formation
Lolium perenne, MapMan bin assignment (PLAZA 5.0)

Identifier: 18.1.1.7
Parent bin: Protein modification > glycosylation > N-linked glycosylation
Child terms with annotated genes: Protein modification > glycosylation > N-linked glycosylation > paucimannosidic N-glycan formation > beta-N-acetylhexosaminidase (HEXO) (5)

Protein modification > glycosylation > N-linked glycosylation > paucimannosidic N-glycan formation > beta-N-acetylhexosaminidase (HEXO) (5):
- V3.Lp_chr1_0G12500
- V3.Lp_chr1_0G1296
- V3.Lp_chr2_0G6228
- V3.Lp_chr3_0G21538
- V3.Lp_chr4_0G29660
